One subsystem of EMBL GEMs Lactobacillus koreensis 26 25, a genome-scale metabolic model of Lactobacillus koreensis 26 25: 35 reactions and 27 genes.
The model file names no subsystems; reactions are grouped by the subsystem or pathway that their identifiers have in BiGG, VMH, KEGG or MetaCyc, so a group may be only a fragment of its pathway.

- Acetaldehyde [extracellular space] ⇌ Acetaldehyde [cytosol]. Acetaldehyde reversible transport, spontaneous (no gene).
- 2-Oxoglutarate [cytosol] + L-Malate [extracellular space] ⇌ L-Malate [cytosol] + 2-Oxoglutarate [extracellular space]. Alpha ketoglutaratemalate transporter, encoded by WP_048732270.1.
- L-Arginine [extracellular space] + H+ [extracellular space] → L-Arginine [cytosol] + H+ [cytosol]. L arganine reversible transport via proton symport, encoded by WP_048735579.1.
- Butyrate (n-C4:0) [extracellular space] + H+ [extracellular space] ⇌ Butyrate (n-C4:0) [cytosol] + H+ [cytosol]. Butyrate transport via proton symport, reversible, no gene assigned.
- Benzoate [extracellular space] ⇌ Benzoate [cytosol]. Benzoate transport (diffusion), spontaneous (no gene).
- ATP [cytosol] + 2 Calcium [cytosol] + H2O [cytosol] → ADP [cytosol] + Phosphate [cytosol] + 2 Calcium [extracellular space] + H+ [extracellular space]. CAATPS, encoded by WP_048733975.1.
- Choline [extracellular space] + H+ [extracellular space] ⇌ Choline [cytosol] + H+ [cytosol]. Choline transport via proton symport, encoded by WP_048734920.1.
- CO2 [extracellular space] ⇌ CO2 [cytosol]. CO2 transporter via diffusion, spontaneous (no gene).
- Cytidine [extracellular space] + Sodium [extracellular space] → Cytidine [cytosol] + Sodium [cytosol]. Cytidine transport in via sodium symport, encoded by WP_048733002.1.
- ATP [cytosol] + H2O [cytosol] + Deoxyribose [extracellular space] → ADP [cytosol] + H+ [cytosol] + Phosphate [cytosol] + Deoxyribose [cytosol]. Deoxyribose transport via ABC system, no gene assigned.
- Ethanolamine [extracellular space] ⇌ Ethanolamine [cytosol]. Ethanolamine transport via diffusion  extracellular, no gene assigned.
- D-Glucose [extracellular space] + H+ [extracellular space] → D-Glucose [cytosol] + H+ [cytosol]. D-glucose transport in via proton symport, encoded by WP_048734834.1.
- D-Glyceraldehyde [extracellular space] ⇌ D-Glyceraldehyde [cytosol]. Glyceraldehyde facilitated diffusion, encoded by WP_048732792.1 or WP_048734710.1.
- Glycerol [cytosol] ⇌ Glycerol [extracellular space]. Glycerol transport via channel, encoded by WP_048732792.1 or WP_048734710.1 or WP_048735057.1.
- Glycine [extracellular space] + H+ [extracellular space] ⇌ Glycine [cytosol] + H+ [cytosol]. Glycine reversible transport via proton symport, encoded by WP_048732034.1 or WP_048733100.1.
- Guanine [extracellular space] + H+ [extracellular space] → Guanine [cytosol] + H+ [cytosol]. Guanine reversible transport via proton symport, encoded by WP_048732865.1 or WP_048733786.1.
- H2O [extracellular space] ⇌ H2O [cytosol]. H2O transport via diffusion, encoded by WP_048732792.1 (can also be spontaneous).
- Hydrogen sulfide [extracellular space] ⇌ Hydrogen sulfide [cytosol]. H2St, spontaneous (no gene).
- H+ [extracellular space] + Hypoxanthine [extracellular space] → H+ [cytosol] + Hypoxanthine [cytosol]. Hypoxanthine reversible transport via proton symport, encoded by WP_048732865.1 or WP_048733786.1.
- H+ [extracellular space] + Potassium [extracellular space] → H+ [cytosol] + Potassium [cytosol]. Potassium reversible transport  via proton symport, encoded by WP_048735565.1 or WP_048736135.1 or (WP_048735564.1 and WP_048735565.1).
- H+ [extracellular space] + Lactose [extracellular space] ⇌ H+ [cytosol] + Lactose [cytosol]. Lactose transport via proton symport, no gene assigned.
- H+ [extracellular space] + L-Lysine [extracellular space] → H+ [cytosol] + L-Lysine [cytosol]. L lysine reversible transport via proton symport, encoded by WP_048736383.1.
- H+ [extracellular space] + Melibiose [extracellular space] → H+ [cytosol] + Melibiose [cytosol]. Melibiose transport in via symport, encoded by WP_048732800.1.
- Sodium [cytosol] + H+ [extracellular space] → H+ [cytosol] + Sodium [extracellular space]. Sodium proton antiporter  HNA is 11, encoded by WP_048732319.1 or WP_048734231.1 or WP_048735236.1.
- 2 Sodium [cytosol] + 3 H+ [extracellular space] → 3 H+ [cytosol] + 2 Sodium [extracellular space]. Sodium proton antiporter (H:NA is 1.5), encoded by WP_048734085.1.
- Ammonium [extracellular space] ⇌ Ammonium [cytosol]. Ammonia reversible transport, encoded by WP_048736101.1 (can also be spontaneous).
- H+ [extracellular space] + NMN [extracellular space] → H+ [cytosol] + NMN [cytosol]. Nmntp, encoded by WP_048733728.1.
- O2 [extracellular space] ⇌ O2 [cytosol]. O2 transport  diffusion, spontaneous (no gene).
- Ornithine [cytosol] + Putrescine [extracellular space] ⇌ Putrescine [cytosol] + Ornithine [extracellular space]. Putrescine/ornithine antiporter, encoded by WP_082153275.1.
- Spermidine [cytosol] + H+ [extracellular space] → H+ [cytosol] + Spermidine [extracellular space]. Spermidine transport out via proton antiport, encoded by WP_048734767.1.
- H+ [extracellular space] + Succinate [extracellular space] ⇌ H+ [cytosol] + Succinate [cytosol]. Succinate transport via proton symport, no gene assigned.
- Sodium [extracellular space] + Thymidine [extracellular space] → Sodium [cytosol] + Thymidine [cytosol]. Thymidine transport in via sodium symport, encoded by WP_048733002.1.
- Urea [extracellular space] ⇌ Urea [cytosol]. Urea transport via facilitate diffusion, encoded by WP_048732792.1 or WP_048734710.1.
- Sodium [extracellular space] + Uridine [extracellular space] → Sodium [cytosol] + Uridine [cytosol]. Uridine transport in via sodium symport, encoded by WP_048733002.1.
- Xanthine [extracellular space] ⇌ Xanthine [cytosol]. Xanthine reversible transport, encoded by WP_048736374.1.

Subsystem: Transport, extracellular